Riboflavin biosynthesis in Thermoanaerobacter brockii subsp. finnii Ako-1

Class: Cofactor biosynthesis. Proteins placed by automatic annotation (unreviewed entries).

Sub-pathway: 2-hydroxy-3-oxobutyl phosphate from D-ribulose 5-phosphate
Step 1 of 1: 3,4-dihydroxy-2-butanone-4-phosphate synthase (EC 4.1.99.12); GTP cyclohydrolase II (EC 3.5.4.25). Genes: ribBA (Thebr_0023, E8USW7)
  D-ribulose 5-phosphate = (2S)-2-hydroxy-3-oxobutyl phosphate + formate + H(+) [RHEA:18457]
  GTP + 4 H2O = 2,5-diamino-6-hydroxy-4-(5-phosphoribosylamino)-pyrimidine + formate + 2 phosphate + 3 H(+) [RHEA:23704]

Sub-pathway: 5-amino-6-(D-ribitylamino)uracil from GTP
Step 2 of 4: diaminohydroxyphosphoribosylaminopyrimidine deaminase (EC 3.5.4.26); 5-amino-6-(5-phosphoribosylamino)uracil reductase (EC 1.1.1.193). Genes: Thebr_0021 (E8USW5)
  2,5-diamino-6-hydroxy-4-(5-phosphoribosylamino)-pyrimidine + H2O + H(+) = 5-amino-6-(5-phospho-D-ribosylamino)uracil + NH4(+) [RHEA:21868]
  5-amino-6-(5-phospho-D-ribitylamino)uracil + NADP(+) = 5-amino-6-(5-phospho-D-ribosylamino)uracil + NADPH + H(+) [RHEA:17845]

Sub-pathway: riboflavin from 2-hydroxy-3-oxobutyl phosphate and 5-amino-6-(D-ribitylamino)uracil
Step 1 of 2: 6,7-dimethyl-8-ribityllumazine synthase (EC 2.5.1.78). Genes: ribH (Thebr_0024, E8USW8)
  (2S)-2-hydroxy-3-oxobutyl phosphate + 5-amino-6-(D-ribitylamino)uracil = 6,7-dimethyl-8-(1-D-ribityl)lumazine + phosphate + 2 H2O + H(+) [RHEA:26152]
